resveratrol biosynthesis

Organism: Dianthus caryophyllus
Source: CarnationCyc enzyme list, placed on PMN pathways by enzyme name (computationally predicted pathway/genome database)

Reaction steps:
1. 2 H+ + (E)-4-coumaroyl-CoA + H2O + 3 malonyl-CoA => 4 coenzyme A + 3 CO2 + p-coumaroyltriacetate (EC 2.3.1; RXN-7577)
   no enzyme is linked to this step in the database
2. H+ + (E)-4-coumaroyl-CoA + 2 malonyl-CoA => bis-noryangonin + 3 coenzyme A + 2 CO2 (EC 2.3.1; RXN-7575)
   enzyme: bis-noryangonin synthase, encoded by DCA19097, DCA22668
3. 3 H+ + (E)-4-coumaroyl-CoA + 3 malonyl-CoA => trans-resveratrol + 4 coenzyme A + 4 CO2 (EC 2.3.1.95; RXN-87)
   no enzyme is linked to this step in the database
4. p-coumaroyltriacetate => p-coumaroyltriacetic acid lactone + H2O (RXN-7578; spontaneous)
   follows step 1

Genes (2): DCA19097, DCA22668

Identifier: PWY-84
Pathway class: Stilbene Biosynthesis; Stilbene Phytoalexin Biosynthesis
Linked pathways: (E)-4-coumaroyl-CoA -> phenylpropanoid biosynthesis
Evidence in the reference record: computational

Summary (from the reference record of this pathway):
General background: Resveratrol (3,5,4'-trihydroxystilbene) is the major polyphenol produced in a restricted number of plant genera with Vitis, Arachis and Pinus as the prime representatives where it is formed as a general response to biotic and abiotic stress. Resveratrol has been recognized as a stilbene-type phytoalexin [PMID 8421520] [PMID 9127691] and represents a parent compound of a family of molecules such as glucosides (e.g. piceid) [PMID 12697026], methylated derivatives (e.g. pterostilbene) and oligomers (α-viniferin, ε-viniferin) [PMID 10552833] with some of them expressing a higher fungicide toxicity than resveratrol itself. The enzyme, stilbene synthase (STS), catalyzing the formation of either resveratrol from p-coumaryl-CoA and/or pinosylvin (pinosylvin metabolism) from cinnamoyl-CoA belongs to the plant specific polyketide synthases and is closely related to the chalcone synthase(s) (CHS) [PMID 2033084] [PMID 8083886]. However, and although both enzymes use the same condensation mechanism up to the tetraketide intermediate the ring closure is different leading to resveratrol via a aldol-type cyclization and decarboxylation (STS) and to naringenin chalcone by means of a Claisen-type cyclization (CHS) [PMID 11432743]. While chalcone synthase is present in most higher plants stilbene synthase has a much more resticted distribution in the plant kingdom. It has been demonstrated that CHS and STS share a high similarity on the DNA and protein level [PMID 2450022] and that the enzyme(s) activity and specificity can be altered by just a few changes on the nucleotide level [PMID 2200709] [PMID 2033084] [PMID 1400374] [PMID 8083886]. Stilbenes have been shown to possess a number of attributes that makes them a desirable compound class for genetic engineering. The introduction of stilbene synthase to plant species devoid of this enzymes leads to the formation of resveratrol [PMID 2103451] and its 3-O-glucosid (piceid) [PMID 8421520], at the same time diminishing the content of the antinutritive sinapate esters in Brassica napus [PMID 16160820] (sinapate ester biosynthesis) or enhancing the tolerance against the grapevine mold Botrytis cinera [PMID 11432907]. The often observed glucosylation of resveratrol has been discussed as protective measure to prevent molecules from enzymic oxidation and therefore extending the half-life of these compounds in the cell [PMID 12697026]. The increase or introduction of resveratrol and its derivatives in plants is highly beneficial for the human diet since stilbenes have been demonstrated to have cardioprotective effects and anticancer properties [PMID 15517885] [PMID 9127691]. About the pathway: Resveratrol is synthesized from p-coumaroyl-CoA and 3 molecules of malonyl-CoA. The enzyme stilbene (or resveratrol) synthase is not very specific and can also accept other CoA esters, aliphatic as well as aromatic ones as primers for poylyketide synthesis including substrates not being present in plants [PMID 12620343] [PMID 11432743]. It is therefore considered as one of the major generators of carbon skeleton diversity in natural products. A common observation for this type of reactions is the occurrence of derailment products such as bis-noryangonin and p-coumaroyltriacetic acid lactone. The formation of bis-noryangonin has been detected in most stilbene synthase catalyzed reactions [PMID 12620343] [PMID 11432743] and has been described as an artificial bye-product of the chalcone/stilbene synthase reaction after the addition of 2 malonyl-CoA [PMID 1155951]. However, the enzyme responsible for the catalysis of bisnoryangonin, i.e. styrylpyrone synthase has been partially purified from Equisetum arvense and demonstrated to be different from chalcone oder stilbene synthase. The enzyme also accepts with lower efficiency caffeoyl-CoA which leads to the formation of hispidin (hispidin) representing another styrylpyrone detected in this more primitive gametophyte. The formation of p-coumaroyltriacetic acid lactone is catalyzed by a novel enzyme distinct from stilbene synthase [PMID 10469148]. The enzyme converts p-coumaryl-CoA and 3 molecules of malonyl-CoA to a novel pyrone, a linear tetraketide which has been elongated but not cyclized, i.e. p-coumaroyltriacetate. The final cyclization to p-coumaryltriacetic acid lactone occurs spontaneously.
